Regulon: Tp57577_TGAC_v2_gene28664 targets
Species: Trifolium pratense
Database: PlantRegMap
Method: promoter scan with the factor's binding motif, no further support

Genes with the motif in their promoter (807):
Tp57577_TGAC_v2_gene27541, Tp57577_TGAC_v2_gene22297, Tp57577_TGAC_v2_gene1829, Tp57577_TGAC_v2_gene16221, Tp57577_TGAC_v2_gene7223, Tp57577_TGAC_v2_gene38666, Tp57577_TGAC_v2_gene22820, Tp57577_TGAC_v2_gene23486, Tp57577_TGAC_v2_gene23749, Tp57577_TGAC_v2_gene19122, Tp57577_TGAC_v2_gene14521, Tp57577_TGAC_v2_gene33588, Tp57577_TGAC_v2_gene2252, Tp57577_TGAC_v2_gene20127, Tp57577_TGAC_v2_gene22502, Tp57577_TGAC_v2_gene11225, Tp57577_TGAC_v2_gene6907, Tp57577_TGAC_v2_gene25700, Tp57577_TGAC_v2_gene15104, Tp57577_TGAC_v2_gene39497, Tp57577_TGAC_v2_gene17917, Tp57577_TGAC_v2_gene15180, Tp57577_TGAC_v2_gene35928, Tp57577_TGAC_v2_gene29966, Tp57577_TGAC_v2_gene15408,
Tp57577_TGAC_v2_gene35167, Tp57577_TGAC_v2_gene26177, Tp57577_TGAC_v2_gene35178, Tp57577_TGAC_v2_gene36141, Tp57577_TGAC_v2_gene3889, Tp57577_TGAC_v2_gene35931, Tp57577_TGAC_v2_gene6916, Tp57577_TGAC_v2_gene13710, Tp57577_TGAC_v2_gene21169, Tp57577_TGAC_v2_gene19711, Tp57577_TGAC_v2_gene29728, Tp57577_TGAC_v2_gene22172, Tp57577_TGAC_v2_gene29122, Tp57577_TGAC_v2_gene33340, Tp57577_TGAC_v2_gene21631, Tp57577_TGAC_v2_gene11282, Tp57577_TGAC_v2_gene7171, Tp57577_TGAC_v2_gene31281, Tp57577_TGAC_v2_gene6000, Tp57577_TGAC_v2_gene8834, Tp57577_TGAC_v2_gene7526, Tp57577_TGAC_v2_gene6208, Tp57577_TGAC_v2_gene39179, Tp57577_TGAC_v2_gene984, Tp57577_TGAC_v2_gene21956,
Tp57577_TGAC_v2_gene30274, Tp57577_TGAC_v2_gene8185, Tp57577_TGAC_v2_gene24678, Tp57577_TGAC_v2_gene2743, Tp57577_TGAC_v2_gene27906, Tp57577_TGAC_v2_gene2761, Tp57577_TGAC_v2_gene40226, Tp57577_TGAC_v2_gene24820, Tp57577_TGAC_v2_gene30211, Tp57577_TGAC_v2_gene4479, Tp57577_TGAC_v2_gene34353, Tp57577_TGAC_v2_gene37129, Tp57577_TGAC_v2_gene35637, Tp57577_TGAC_v2_gene19806, Tp57577_TGAC_v2_gene32315, Tp57577_TGAC_v2_gene37665, Tp57577_TGAC_v2_gene33522, Tp57577_TGAC_v2_gene12733, Tp57577_TGAC_v2_gene13320, Tp57577_TGAC_v2_gene36258, Tp57577_TGAC_v2_gene3005, Tp57577_TGAC_v2_gene14433, Tp57577_TGAC_v2_gene28698, Tp57577_TGAC_v2_gene31125, Tp57577_TGAC_v2_gene28373,
Tp57577_TGAC_v2_gene17625, Tp57577_TGAC_v2_gene38069, Tp57577_TGAC_v2_gene1625, Tp57577_TGAC_v2_gene6095, Tp57577_TGAC_v2_gene27787, Tp57577_TGAC_v2_gene19975, Tp57577_TGAC_v2_gene33555, Tp57577_TGAC_v2_gene39586, Tp57577_TGAC_v2_gene24095, Tp57577_TGAC_v2_gene21624, Tp57577_TGAC_v2_gene33653, Tp57577_TGAC_v2_gene26168, Tp57577_TGAC_v2_gene35166, Tp57577_TGAC_v2_gene14595, Tp57577_TGAC_v2_gene37440, Tp57577_TGAC_v2_gene37098, Tp57577_TGAC_v2_gene1649, Tp57577_TGAC_v2_gene29364, Tp57577_TGAC_v2_gene20731, Tp57577_TGAC_v2_gene17427, Tp57577_TGAC_v2_gene1330, Tp57577_TGAC_v2_gene30650, Tp57577_TGAC_v2_gene7841, Tp57577_TGAC_v2_gene30386, Tp57577_TGAC_v2_gene10664,
Tp57577_TGAC_v2_gene29073, Tp57577_TGAC_v2_gene38881, Tp57577_TGAC_v2_gene6071, Tp57577_TGAC_v2_gene18227, Tp57577_TGAC_v2_gene59, Tp57577_TGAC_v2_gene8785, Tp57577_TGAC_v2_gene35666, Tp57577_TGAC_v2_gene27796, Tp57577_TGAC_v2_gene25075, Tp57577_TGAC_v2_gene5165, Tp57577_TGAC_v2_gene35163, Tp57577_TGAC_v2_gene38367, Tp57577_TGAC_v2_gene15983, Tp57577_TGAC_v2_gene9432, Tp57577_TGAC_v2_gene7530, Tp57577_TGAC_v2_gene28693, Tp57577_TGAC_v2_gene20214, Tp57577_TGAC_v2_gene577, Tp57577_TGAC_v2_gene17108, Tp57577_TGAC_v2_gene16612, Tp57577_TGAC_v2_gene31825, Tp57577_TGAC_v2_gene29394, Tp57577_TGAC_v2_gene38307, Tp57577_TGAC_v2_gene27886, Tp57577_TGAC_v2_gene12615,
Tp57577_TGAC_v2_gene17873, Tp57577_TGAC_v2_gene30787, Tp57577_TGAC_v2_gene38429, Tp57577_TGAC_v2_gene14715, Tp57577_TGAC_v2_gene35879, Tp57577_TGAC_v2_gene35377, Tp57577_TGAC_v2_gene35843, Tp57577_TGAC_v2_gene27567, Tp57577_TGAC_v2_gene34442, Tp57577_TGAC_v2_gene31874, Tp57577_TGAC_v2_gene25921, Tp57577_TGAC_v2_gene23369, Tp57577_TGAC_v2_gene2857, Tp57577_TGAC_v2_gene34820, Tp57577_TGAC_v2_gene25882, Tp57577_TGAC_v2_gene8517, Tp57577_TGAC_v2_gene39354, Tp57577_TGAC_v2_gene11868, Tp57577_TGAC_v2_gene15433, Tp57577_TGAC_v2_gene17037, Tp57577_TGAC_v2_gene37961, Tp57577_TGAC_v2_gene13069, Tp57577_TGAC_v2_gene36203, Tp57577_TGAC_v2_gene29430, Tp57577_TGAC_v2_gene31976,
Tp57577_TGAC_v2_gene30237, Tp57577_TGAC_v2_gene35587, Tp57577_TGAC_v2_gene38697, Tp57577_TGAC_v2_gene27674, Tp57577_TGAC_v2_gene21265, Tp57577_TGAC_v2_gene15435, Tp57577_TGAC_v2_gene24240, Tp57577_TGAC_v2_gene3323, Tp57577_TGAC_v2_gene1102, Tp57577_TGAC_v2_gene1196, Tp57577_TGAC_v2_gene21302, Tp57577_TGAC_v2_gene29993, Tp57577_TGAC_v2_gene5110, Tp57577_TGAC_v2_gene22970, Tp57577_TGAC_v2_gene22934, Tp57577_TGAC_v2_gene10364, Tp57577_TGAC_v2_gene28773, Tp57577_TGAC_v2_gene1339, Tp57577_TGAC_v2_gene21834, Tp57577_TGAC_v2_gene28903, Tp57577_TGAC_v2_gene15362, Tp57577_TGAC_v2_gene25148, Tp57577_TGAC_v2_gene25759, Tp57577_TGAC_v2_gene32124, Tp57577_TGAC_v2_gene13764,
Tp57577_TGAC_v2_gene33043, Tp57577_TGAC_v2_gene34806, Tp57577_TGAC_v2_gene1972, Tp57577_TGAC_v2_gene35281, Tp57577_TGAC_v2_gene2779, Tp57577_TGAC_v2_gene33897, Tp57577_TGAC_v2_gene32795, Tp57577_TGAC_v2_gene31053, Tp57577_TGAC_v2_gene2914, Tp57577_TGAC_v2_gene16383, Tp57577_TGAC_v2_gene35654, Tp57577_TGAC_v2_gene7305, Tp57577_TGAC_v2_gene10629, Tp57577_TGAC_v2_gene23955, Tp57577_TGAC_v2_gene30801, Tp57577_TGAC_v2_gene28441, Tp57577_TGAC_v2_gene11484, Tp57577_TGAC_v2_gene38084, Tp57577_TGAC_v2_gene35959, Tp57577_TGAC_v2_gene7284, Tp57577_TGAC_v2_gene1138, Tp57577_TGAC_v2_gene10407, Tp57577_TGAC_v2_gene9081, Tp57577_TGAC_v2_gene34290, Tp57577_TGAC_v2_gene21384,
Tp57577_TGAC_v2_gene9424, Tp57577_TGAC_v2_gene21043, Tp57577_TGAC_v2_gene40597, Tp57577_TGAC_v2_gene8245, Tp57577_TGAC_v2_gene29930, Tp57577_TGAC_v2_gene18859, Tp57577_TGAC_v2_gene30842, Tp57577_TGAC_v2_gene12761, Tp57577_TGAC_v2_gene29995, Tp57577_TGAC_v2_gene6115, Tp57577_TGAC_v2_gene4504, Tp57577_TGAC_v2_gene7576, Tp57577_TGAC_v2_gene26737, Tp57577_TGAC_v2_gene9426, Tp57577_TGAC_v2_gene31130, Tp57577_TGAC_v2_gene32497, Tp57577_TGAC_v2_gene9651, Tp57577_TGAC_v2_gene38739, Tp57577_TGAC_v2_gene40327, Tp57577_TGAC_v2_gene24688, Tp57577_TGAC_v2_gene28178, Tp57577_TGAC_v2_gene17975, Tp57577_TGAC_v2_gene16544, Tp57577_TGAC_v2_gene166, Tp57577_TGAC_v2_gene23243,
Tp57577_TGAC_v2_gene17699, Tp57577_TGAC_v2_gene5558, Tp57577_TGAC_v2_gene37350, Tp57577_TGAC_v2_gene22985, Tp57577_TGAC_v2_gene4056, Tp57577_TGAC_v2_gene25603, Tp57577_TGAC_v2_gene24105, Tp57577_TGAC_v2_gene21952, Tp57577_TGAC_v2_gene9933, Tp57577_TGAC_v2_gene12242, Tp57577_TGAC_v2_gene1442, Tp57577_TGAC_v2_gene13625, Tp57577_TGAC_v2_gene21577, Tp57577_TGAC_v2_gene25050, Tp57577_TGAC_v2_gene29171, Tp57577_TGAC_v2_gene28332, Tp57577_TGAC_v2_gene24034, Tp57577_TGAC_v2_gene14615, Tp57577_TGAC_v2_gene6757, Tp57577_TGAC_v2_gene15184, Tp57577_TGAC_v2_gene14933, Tp57577_TGAC_v2_gene28995, Tp57577_TGAC_v2_gene1575, Tp57577_TGAC_v2_gene11969, Tp57577_TGAC_v2_gene21682,
Tp57577_TGAC_v2_gene11801, Tp57577_TGAC_v2_gene13724, Tp57577_TGAC_v2_gene21658, Tp57577_TGAC_v2_gene39483, Tp57577_TGAC_v2_gene33832, Tp57577_TGAC_v2_gene34564, Tp57577_TGAC_v2_gene8602, Tp57577_TGAC_v2_gene25901, Tp57577_TGAC_v2_gene15260, Tp57577_TGAC_v2_gene31824, Tp57577_TGAC_v2_gene17923, Tp57577_TGAC_v2_gene19692, Tp57577_TGAC_v2_gene599, Tp57577_TGAC_v2_gene31427, Tp57577_TGAC_v2_gene24086, Tp57577_TGAC_v2_gene2875, Tp57577_TGAC_v2_gene19141, Tp57577_TGAC_v2_gene12423, Tp57577_TGAC_v2_gene6164, Tp57577_TGAC_v2_gene7536, Tp57577_TGAC_v2_gene36171, Tp57577_TGAC_v2_gene22246, Tp57577_TGAC_v2_gene37643, Tp57577_TGAC_v2_gene32492, Tp57577_TGAC_v2_gene10644,
Tp57577_TGAC_v2_gene23715, Tp57577_TGAC_v2_gene5034, Tp57577_TGAC_v2_gene16022, Tp57577_TGAC_v2_gene31741, Tp57577_TGAC_v2_gene7238, Tp57577_TGAC_v2_gene2297, Tp57577_TGAC_v2_gene29194, Tp57577_TGAC_v2_gene22620, Tp57577_TGAC_v2_gene37394, Tp57577_TGAC_v2_gene38272, Tp57577_TGAC_v2_gene25048, Tp57577_TGAC_v2_gene18917, Tp57577_TGAC_v2_gene32895, Tp57577_TGAC_v2_gene32260, Tp57577_TGAC_v2_gene22846, Tp57577_TGAC_v2_gene8096, Tp57577_TGAC_v2_gene5462, Tp57577_TGAC_v2_gene24306, Tp57577_TGAC_v2_gene25026, Tp57577_TGAC_v2_gene1144, Tp57577_TGAC_v2_gene14082, Tp57577_TGAC_v2_gene32180, Tp57577_TGAC_v2_gene28920, Tp57577_TGAC_v2_gene18048, Tp57577_TGAC_v2_gene4049,
Tp57577_TGAC_v2_gene32148, Tp57577_TGAC_v2_gene26738, Tp57577_TGAC_v2_gene32888, Tp57577_TGAC_v2_gene13373, Tp57577_TGAC_v2_gene11276, Tp57577_TGAC_v2_gene5953, Tp57577_TGAC_v2_gene10883, Tp57577_TGAC_v2_gene9784, Tp57577_TGAC_v2_gene20779, Tp57577_TGAC_v2_gene23171, Tp57577_TGAC_v2_gene40263, Tp57577_TGAC_v2_gene34648, Tp57577_TGAC_v2_gene25817, Tp57577_TGAC_v2_gene26668, Tp57577_TGAC_v2_gene8613, Tp57577_TGAC_v2_gene37553, Tp57577_TGAC_v2_gene1272, Tp57577_TGAC_v2_gene1849, Tp57577_TGAC_v2_gene32483, Tp57577_TGAC_v2_gene35979, Tp57577_TGAC_v2_gene17658, Tp57577_TGAC_v2_gene11297, Tp57577_TGAC_v2_gene2555, Tp57577_TGAC_v2_gene36983, Tp57577_TGAC_v2_gene40094,
Tp57577_TGAC_v2_gene40070, Tp57577_TGAC_v2_gene10933, Tp57577_TGAC_v2_gene33603, Tp57577_TGAC_v2_gene1532, Tp57577_TGAC_v2_gene5210, Tp57577_TGAC_v2_gene4601, Tp57577_TGAC_v2_gene8335, Tp57577_TGAC_v2_gene24980, Tp57577_TGAC_v2_gene572, Tp57577_TGAC_v2_gene5916, Tp57577_TGAC_v2_gene12820, Tp57577_TGAC_v2_gene22089, Tp57577_TGAC_v2_gene6851, Tp57577_TGAC_v2_gene14197, Tp57577_TGAC_v2_gene25037, Tp57577_TGAC_v2_gene17071, Tp57577_TGAC_v2_gene27104, Tp57577_TGAC_v2_gene28102, Tp57577_TGAC_v2_gene2713, Tp57577_TGAC_v2_gene28360, Tp57577_TGAC_v2_gene39543, Tp57577_TGAC_v2_gene21898, Tp57577_TGAC_v2_gene19425, Tp57577_TGAC_v2_gene4287, Tp57577_TGAC_v2_gene20281,
Tp57577_TGAC_v2_gene34536, Tp57577_TGAC_v2_gene7655, Tp57577_TGAC_v2_gene19118, Tp57577_TGAC_v2_gene11690, Tp57577_TGAC_v2_gene9033, Tp57577_TGAC_v2_gene800, Tp57577_TGAC_v2_gene18057, Tp57577_TGAC_v2_gene21603, Tp57577_TGAC_v2_gene35692, Tp57577_TGAC_v2_gene33692, Tp57577_TGAC_v2_gene21640, Tp57577_TGAC_v2_gene17608, Tp57577_TGAC_v2_gene1412, Tp57577_TGAC_v2_gene18530, Tp57577_TGAC_v2_gene29404, Tp57577_TGAC_v2_gene6533, Tp57577_TGAC_v2_gene30495, Tp57577_TGAC_v2_gene23764, Tp57577_TGAC_v2_gene21766, Tp57577_TGAC_v2_gene19546, Tp57577_TGAC_v2_gene21156, Tp57577_TGAC_v2_gene35173, Tp57577_TGAC_v2_gene2502, Tp57577_TGAC_v2_gene25573, Tp57577_TGAC_v2_gene34208,
Tp57577_TGAC_v2_gene28, Tp57577_TGAC_v2_gene15397, Tp57577_TGAC_v2_gene21461, Tp57577_TGAC_v2_gene6134, Tp57577_TGAC_v2_gene34532, Tp57577_TGAC_v2_gene15877, Tp57577_TGAC_v2_gene39558, Tp57577_TGAC_v2_gene31776, Tp57577_TGAC_v2_gene16559, Tp57577_TGAC_v2_gene36427, Tp57577_TGAC_v2_gene1076, Tp57577_TGAC_v2_gene37851, Tp57577_TGAC_v2_gene6947, Tp57577_TGAC_v2_gene26656, Tp57577_TGAC_v2_gene27170, Tp57577_TGAC_v2_gene10900, Tp57577_TGAC_v2_gene11927, Tp57577_TGAC_v2_gene16381, Tp57577_TGAC_v2_gene39739, Tp57577_TGAC_v2_gene26640, Tp57577_TGAC_v2_gene28573, Tp57577_TGAC_v2_gene1220, Tp57577_TGAC_v2_gene38081, Tp57577_TGAC_v2_gene750, Tp57577_TGAC_v2_gene38604,
Tp57577_TGAC_v2_gene17745, Tp57577_TGAC_v2_gene28150, Tp57577_TGAC_v2_gene11392, Tp57577_TGAC_v2_gene10216, Tp57577_TGAC_v2_gene27921, Tp57577_TGAC_v2_gene22929, Tp57577_TGAC_v2_gene36594, Tp57577_TGAC_v2_gene13917, Tp57577_TGAC_v2_gene35724, Tp57577_TGAC_v2_gene21485, Tp57577_TGAC_v2_gene32357, Tp57577_TGAC_v2_gene15245, Tp57577_TGAC_v2_gene19040, Tp57577_TGAC_v2_gene38589, Tp57577_TGAC_v2_gene17751, Tp57577_TGAC_v2_gene8858, Tp57577_TGAC_v2_gene13555, Tp57577_TGAC_v2_gene5401, Tp57577_TGAC_v2_gene36595, Tp57577_TGAC_v2_gene1154, Tp57577_TGAC_v2_gene40564, Tp57577_TGAC_v2_gene17248, Tp57577_TGAC_v2_gene24898, Tp57577_TGAC_v2_gene1396, Tp57577_TGAC_v2_gene29374,
Tp57577_TGAC_v2_gene35155, Tp57577_TGAC_v2_gene5450, Tp57577_TGAC_v2_gene11846, Tp57577_TGAC_v2_gene5589, Tp57577_TGAC_v2_gene11498, Tp57577_TGAC_v2_gene21294, Tp57577_TGAC_v2_gene17946, Tp57577_TGAC_v2_gene36846, Tp57577_TGAC_v2_gene20133, Tp57577_TGAC_v2_gene20534, Tp57577_TGAC_v2_gene37231, Tp57577_TGAC_v2_gene4383, Tp57577_TGAC_v2_gene36008, Tp57577_TGAC_v2_gene32022, Tp57577_TGAC_v2_gene6397, Tp57577_TGAC_v2_gene32954, Tp57577_TGAC_v2_gene18497, Tp57577_TGAC_v2_gene19087, Tp57577_TGAC_v2_gene14768, Tp57577_TGAC_v2_gene7774, Tp57577_TGAC_v2_gene40147, Tp57577_TGAC_v2_gene23824, Tp57577_TGAC_v2_gene36716, Tp57577_TGAC_v2_gene36766, Tp57577_TGAC_v2_gene23853,
Tp57577_TGAC_v2_gene14833, Tp57577_TGAC_v2_gene35083, Tp57577_TGAC_v2_gene38546, Tp57577_TGAC_v2_gene10828, Tp57577_TGAC_v2_gene31689, Tp57577_TGAC_v2_gene34049, Tp57577_TGAC_v2_gene23879, Tp57577_TGAC_v2_gene36105, Tp57577_TGAC_v2_gene14426, Tp57577_TGAC_v2_gene14515, Tp57577_TGAC_v2_gene25339, Tp57577_TGAC_v2_gene2421, Tp57577_TGAC_v2_gene9642, Tp57577_TGAC_v2_gene19182, Tp57577_TGAC_v2_gene39687, Tp57577_TGAC_v2_gene12298, Tp57577_TGAC_v2_gene16166, Tp57577_TGAC_v2_gene22901, Tp57577_TGAC_v2_gene2752, Tp57577_TGAC_v2_gene34489, Tp57577_TGAC_v2_gene10381, Tp57577_TGAC_v2_gene17819, Tp57577_TGAC_v2_gene4705, Tp57577_TGAC_v2_gene34384, Tp57577_TGAC_v2_gene38560,
Tp57577_TGAC_v2_gene38255, Tp57577_TGAC_v2_gene18916, Tp57577_TGAC_v2_gene20699, Tp57577_TGAC_v2_gene14093, Tp57577_TGAC_v2_gene25344, Tp57577_TGAC_v2_gene23621, Tp57577_TGAC_v2_gene26996, Tp57577_TGAC_v2_gene21281, Tp57577_TGAC_v2_gene5352, Tp57577_TGAC_v2_gene20916, Tp57577_TGAC_v2_gene32879, Tp57577_TGAC_v2_gene32496, Tp57577_TGAC_v2_gene36603, Tp57577_TGAC_v2_gene5552, Tp57577_TGAC_v2_gene3050, Tp57577_TGAC_v2_gene21385, Tp57577_TGAC_v2_gene3733, Tp57577_TGAC_v2_gene10708, Tp57577_TGAC_v2_gene12162, Tp57577_TGAC_v2_gene37721, Tp57577_TGAC_v2_gene37450, Tp57577_TGAC_v2_gene24548, Tp57577_TGAC_v2_gene21962, Tp57577_TGAC_v2_gene15720, Tp57577_TGAC_v2_gene11277,
Tp57577_TGAC_v2_gene18577, Tp57577_TGAC_v2_gene9028, Tp57577_TGAC_v2_gene19784, Tp57577_TGAC_v2_gene19670, Tp57577_TGAC_v2_gene34156, Tp57577_TGAC_v2_gene4100, Tp57577_TGAC_v2_gene16238, Tp57577_TGAC_v2_gene25721, Tp57577_TGAC_v2_gene22520, Tp57577_TGAC_v2_gene22483, Tp57577_TGAC_v2_gene9159, Tp57577_TGAC_v2_gene12727, Tp57577_TGAC_v2_gene29270, Tp57577_TGAC_v2_gene31124, Tp57577_TGAC_v2_gene36377, Tp57577_TGAC_v2_gene19484, Tp57577_TGAC_v2_gene17594, Tp57577_TGAC_v2_gene17365, Tp57577_TGAC_v2_gene18312, Tp57577_TGAC_v2_gene7533, Tp57577_TGAC_v2_gene33273, Tp57577_TGAC_v2_gene38588, Tp57577_TGAC_v2_gene8123, Tp57577_TGAC_v2_gene26307, Tp57577_TGAC_v2_gene11204,
Tp57577_TGAC_v2_gene14361, Tp57577_TGAC_v2_gene17042, Tp57577_TGAC_v2_gene23933, Tp57577_TGAC_v2_gene19991, Tp57577_TGAC_v2_gene22436, Tp57577_TGAC_v2_gene23874, Tp57577_TGAC_v2_gene18458, Tp57577_TGAC_v2_gene39456, Tp57577_TGAC_v2_gene28322, Tp57577_TGAC_v2_gene25789, Tp57577_TGAC_v2_gene4074, Tp57577_TGAC_v2_gene27872, Tp57577_TGAC_v2_gene19228, Tp57577_TGAC_v2_gene30611, Tp57577_TGAC_v2_gene25877, Tp57577_TGAC_v2_gene21162, Tp57577_TGAC_v2_gene8534, Tp57577_TGAC_v2_gene34783, Tp57577_TGAC_v2_gene19683, Tp57577_TGAC_v2_gene11799, Tp57577_TGAC_v2_gene16963, Tp57577_TGAC_v2_gene21934, Tp57577_TGAC_v2_gene13949, Tp57577_TGAC_v2_gene9371, Tp57577_TGAC_v2_gene3878,
Tp57577_TGAC_v2_gene29203, Tp57577_TGAC_v2_gene1726, Tp57577_TGAC_v2_gene27011, Tp57577_TGAC_v2_gene16084, Tp57577_TGAC_v2_gene20356, Tp57577_TGAC_v2_gene20817, Tp57577_TGAC_v2_gene33574, Tp57577_TGAC_v2_gene14090, Tp57577_TGAC_v2_gene14430, Tp57577_TGAC_v2_gene33708, Tp57577_TGAC_v2_gene17207, Tp57577_TGAC_v2_gene31364, Tp57577_TGAC_v2_gene16239, Tp57577_TGAC_v2_gene38220, Tp57577_TGAC_v2_gene9891, Tp57577_TGAC_v2_gene27873, Tp57577_TGAC_v2_gene5133, Tp57577_TGAC_v2_gene1736, Tp57577_TGAC_v2_gene19859, Tp57577_TGAC_v2_gene10284, Tp57577_TGAC_v2_gene1105, Tp57577_TGAC_v2_gene34960, Tp57577_TGAC_v2_gene12546, Tp57577_TGAC_v2_gene22022, Tp57577_TGAC_v2_gene25283,
Tp57577_TGAC_v2_gene5686, Tp57577_TGAC_v2_gene18278, Tp57577_TGAC_v2_gene9329, Tp57577_TGAC_v2_gene2381, Tp57577_TGAC_v2_gene12916, Tp57577_TGAC_v2_gene23792, Tp57577_TGAC_v2_gene15614, Tp57577_TGAC_v2_gene23477, Tp57577_TGAC_v2_gene32660, Tp57577_TGAC_v2_gene30054, Tp57577_TGAC_v2_gene33268, Tp57577_TGAC_v2_gene38908, Tp57577_TGAC_v2_gene11658, Tp57577_TGAC_v2_gene11016, Tp57577_TGAC_v2_gene32542, Tp57577_TGAC_v2_gene40091, Tp57577_TGAC_v2_gene32023, Tp57577_TGAC_v2_gene36355, Tp57577_TGAC_v2_gene1751, Tp57577_TGAC_v2_gene40825, Tp57577_TGAC_v2_gene26059, Tp57577_TGAC_v2_gene29243, Tp57577_TGAC_v2_gene15715, Tp57577_TGAC_v2_gene11382, Tp57577_TGAC_v2_gene21789,
Tp57577_TGAC_v2_gene556, Tp57577_TGAC_v2_gene2977, Tp57577_TGAC_v2_gene17439, Tp57577_TGAC_v2_gene11922, Tp57577_TGAC_v2_gene5061, Tp57577_TGAC_v2_gene37020, Tp57577_TGAC_v2_gene29343, Tp57577_TGAC_v2_gene35055, Tp57577_TGAC_v2_gene26051, Tp57577_TGAC_v2_gene34154, Tp57577_TGAC_v2_gene28451, Tp57577_TGAC_v2_gene34781, Tp57577_TGAC_v2_gene3066, Tp57577_TGAC_v2_gene14252, Tp57577_TGAC_v2_gene39107, Tp57577_TGAC_v2_gene30559, Tp57577_TGAC_v2_gene25047, Tp57577_TGAC_v2_gene22485, Tp57577_TGAC_v2_gene3500, Tp57577_TGAC_v2_gene12871, Tp57577_TGAC_v2_gene40780, Tp57577_TGAC_v2_gene26042, Tp57577_TGAC_v2_gene37989, Tp57577_TGAC_v2_gene2212, Tp57577_TGAC_v2_gene17651,
Tp57577_TGAC_v2_gene15233, Tp57577_TGAC_v2_gene4553, Tp57577_TGAC_v2_gene37209, Tp57577_TGAC_v2_gene6041, Tp57577_TGAC_v2_gene30313, Tp57577_TGAC_v2_gene30175, Tp57577_TGAC_v2_gene3279, Tp57577_TGAC_v2_gene34339, Tp57577_TGAC_v2_gene34158, Tp57577_TGAC_v2_gene1735, Tp57577_TGAC_v2_gene31027, Tp57577_TGAC_v2_gene6130, Tp57577_TGAC_v2_gene25093, Tp57577_TGAC_v2_gene35079, Tp57577_TGAC_v2_gene533, Tp57577_TGAC_v2_gene28218, Tp57577_TGAC_v2_gene38197, Tp57577_TGAC_v2_gene24417, Tp57577_TGAC_v2_gene10280, Tp57577_TGAC_v2_gene37616, Tp57577_TGAC_v2_gene28936, Tp57577_TGAC_v2_gene15899, Tp57577_TGAC_v2_gene8497, Tp57577_TGAC_v2_gene33998, Tp57577_TGAC_v2_gene33105,
Tp57577_TGAC_v2_gene9907, Tp57577_TGAC_v2_gene37861, Tp57577_TGAC_v2_gene21093, Tp57577_TGAC_v2_gene16969, Tp57577_TGAC_v2_gene16563, Tp57577_TGAC_v2_gene5559, Tp57577_TGAC_v2_gene10019, Tp57577_TGAC_v2_gene24742, Tp57577_TGAC_v2_gene20818, Tp57577_TGAC_v2_gene39868, Tp57577_TGAC_v2_gene15849, Tp57577_TGAC_v2_gene38276, Tp57577_TGAC_v2_gene37742, Tp57577_TGAC_v2_gene13579, Tp57577_TGAC_v2_gene26288, Tp57577_TGAC_v2_gene11934, Tp57577_TGAC_v2_gene27439, Tp57577_TGAC_v2_gene8175, Tp57577_TGAC_v2_gene21842, Tp57577_TGAC_v2_gene3251, Tp57577_TGAC_v2_gene9821, Tp57577_TGAC_v2_gene31261, Tp57577_TGAC_v2_gene24210, Tp57577_TGAC_v2_gene40232, Tp57577_TGAC_v2_gene15542,
Tp57577_TGAC_v2_gene25849, Tp57577_TGAC_v2_gene18640, Tp57577_TGAC_v2_gene5520, Tp57577_TGAC_v2_gene21731, Tp57577_TGAC_v2_gene2015, Tp57577_TGAC_v2_gene4725, Tp57577_TGAC_v2_gene30015, Tp57577_TGAC_v2_gene15920, Tp57577_TGAC_v2_gene21538, Tp57577_TGAC_v2_gene32871, Tp57577_TGAC_v2_gene10525, Tp57577_TGAC_v2_gene19858, Tp57577_TGAC_v2_gene6723, Tp57577_TGAC_v2_gene37321, Tp57577_TGAC_v2_gene27773, Tp57577_TGAC_v2_gene29619, Tp57577_TGAC_v2_gene14771, Tp57577_TGAC_v2_gene28767, Tp57577_TGAC_v2_gene5805, Tp57577_TGAC_v2_gene27750, Tp57577_TGAC_v2_gene17932, Tp57577_TGAC_v2_gene5753, Tp57577_TGAC_v2_gene37951, Tp57577_TGAC_v2_gene5384, Tp57577_TGAC_v2_gene12170,
Tp57577_TGAC_v2_gene22358, Tp57577_TGAC_v2_gene21410, Tp57577_TGAC_v2_gene39730, Tp57577_TGAC_v2_gene18344, Tp57577_TGAC_v2_gene17572, Tp57577_TGAC_v2_gene23093, Tp57577_TGAC_v2_gene26030, Tp57577_TGAC_v2_gene17202, Tp57577_TGAC_v2_gene16790, Tp57577_TGAC_v2_gene1944, Tp57577_TGAC_v2_gene4975, Tp57577_TGAC_v2_gene9134, Tp57577_TGAC_v2_gene34758, Tp57577_TGAC_v2_gene11938, Tp57577_TGAC_v2_gene24512, Tp57577_TGAC_v2_gene21335, Tp57577_TGAC_v2_gene16252, Tp57577_TGAC_v2_gene24778, Tp57577_TGAC_v2_gene923, Tp57577_TGAC_v2_gene23405, Tp57577_TGAC_v2_gene3713, Tp57577_TGAC_v2_gene35271, Tp57577_TGAC_v2_gene5444, Tp57577_TGAC_v2_gene35660, Tp57577_TGAC_v2_gene16573,
Tp57577_TGAC_v2_gene7544, Tp57577_TGAC_v2_gene26137, Tp57577_TGAC_v2_gene307, Tp57577_TGAC_v2_gene22465, Tp57577_TGAC_v2_gene622, Tp57577_TGAC_v2_gene23090, Tp57577_TGAC_v2_gene8156, Tp57577_TGAC_v2_gene36740, Tp57577_TGAC_v2_gene33739, Tp57577_TGAC_v2_gene8271, Tp57577_TGAC_v2_gene6659, Tp57577_TGAC_v2_gene9899, Tp57577_TGAC_v2_gene775, Tp57577_TGAC_v2_gene32000, Tp57577_TGAC_v2_gene22118, Tp57577_TGAC_v2_gene6848, Tp57577_TGAC_v2_gene4739, Tp57577_TGAC_v2_gene19848, Tp57577_TGAC_v2_gene10690, Tp57577_TGAC_v2_gene8304, Tp57577_TGAC_v2_gene27343, Tp57577_TGAC_v2_gene40188, Tp57577_TGAC_v2_gene14632, Tp57577_TGAC_v2_gene22915, Tp57577_TGAC_v2_gene8952,
Tp57577_TGAC_v2_gene19360, Tp57577_TGAC_v2_gene37685, Tp57577_TGAC_v2_gene34126, Tp57577_TGAC_v2_gene6968, Tp57577_TGAC_v2_gene27380, Tp57577_TGAC_v2_gene17274, Tp57577_TGAC_v2_gene13119, Tp57577_TGAC_v2_gene38321, Tp57577_TGAC_v2_gene15546, Tp57577_TGAC_v2_gene14522, Tp57577_TGAC_v2_gene6227, Tp57577_TGAC_v2_gene24455, Tp57577_TGAC_v2_gene8779, Tp57577_TGAC_v2_gene3884, Tp57577_TGAC_v2_gene543, Tp57577_TGAC_v2_gene14233, Tp57577_TGAC_v2_gene39411, Tp57577_TGAC_v2_gene343, Tp57577_TGAC_v2_gene4999, Tp57577_TGAC_v2_gene16078, Tp57577_TGAC_v2_gene25312, Tp57577_TGAC_v2_gene38072, Tp57577_TGAC_v2_gene21940, Tp57577_TGAC_v2_gene31469, Tp57577_TGAC_v2_gene26652,
Tp57577_TGAC_v2_gene27135, Tp57577_TGAC_v2_gene36586, Tp57577_TGAC_v2_gene35817, Tp57577_TGAC_v2_gene575, Tp57577_TGAC_v2_gene18919, Tp57577_TGAC_v2_gene14569, Tp57577_TGAC_v2_gene16428, Tp57577_TGAC_v2_gene2677, Tp57577_TGAC_v2_gene11313, Tp57577_TGAC_v2_gene6932, Tp57577_TGAC_v2_gene33589, Tp57577_TGAC_v2_gene20704, Tp57577_TGAC_v2_gene20567, Tp57577_TGAC_v2_gene19383, Tp57577_TGAC_v2_gene10070, Tp57577_TGAC_v2_gene6317, Tp57577_TGAC_v2_gene33602, Tp57577_TGAC_v2_gene8670, Tp57577_TGAC_v2_gene24476, Tp57577_TGAC_v2_gene17163, Tp57577_TGAC_v2_gene16776, Tp57577_TGAC_v2_gene3931, Tp57577_TGAC_v2_gene26022, Tp57577_TGAC_v2_gene36890, Tp57577_TGAC_v2_gene7282,
Tp57577_TGAC_v2_gene11874, Tp57577_TGAC_v2_gene4575, Tp57577_TGAC_v2_gene12252, Tp57577_TGAC_v2_gene21887, Tp57577_TGAC_v2_gene24364, Tp57577_TGAC_v2_gene40742, Tp57577_TGAC_v2_gene203
